A KEGG organism pathway
Organism: Caldimonas aquatica (Prokaryotes > Bacteria > Betaproteobacteria > Caldimonas)
Genes are placed on KEGG's reference pathway by orthology. The organism may not use every step.

## Reaction sequence 1
(1) 3-Phospho-D-glycerate => 3-Phosphonooxypyruvate. 3-Phospho-D-glycerate + NAD+ <=> 3-Phosphonooxypyruvate + NADH + H+ (R01513, EC 1.1.1.95). Catalysed by D-3-phosphoglycerate dehydrogenase / 2-oxoglutarate reductase: serA (OMP39_01260), OMP39_01805, OMP39_07280.
(2) 3-Phosphonooxypyruvate => O-Phospho-L-serine. O-Phospho-L-serine + 2-Oxoglutarate <=> 3-Phosphonooxypyruvate + L-Glutamate (R04173, EC 2.6.1.52). Catalysed by phosphoserine aminotransferase: serC (OMP39_10710).
(3) O-Phospho-L-serine => L-Serine. O-Phospho-L-serine + H2O <=> L-Serine + Orthophosphate (R00582, EC 3.1.3.3). Catalysed by phosphoserine phosphatase: serB (OMP39_08265).

## Reaction sequence 2 (genes listed for only part of it)
(1) Glycine => L-Serine. 5,10-Methylenetetrahydrofolate + Glycine + H2O <=> Tetrahydrofolate + L-Serine (R00945, EC 2.1.2.1). Catalysed by glycine hydroxymethyltransferase: OMP39_10360.
(2) L-Serine => Hydroxypyruvate. Reaction R00588. No gene is listed for this step.
(3) Hydroxypyruvate => D-Glycerate. Reaction R01388. No gene is listed for this step.
(4) D-Glycerate => 2-Phospho-D-glycerate. D-Glycerate + ATP <=> 2-Phospho-D-glycerate + ADP (R08572, EC 2.7.1.165). Catalysed by glycerate 2-kinase: OMP39_11185.
(5) 2-Phospho-D-glycerate <=> Phosphoenolpyruvate. 2-Phospho-D-glycerate <=> Phosphoenolpyruvate + H2O (R00658, EC 4.2.1.11). Catalysed by enolase 1/2/3: eno (OMP39_06045).
(6) Phosphoenolpyruvate => Oxaloacetate. Orthophosphate + Oxaloacetate <=> H2O + Phosphoenolpyruvate + CO2 (R00345, EC 4.1.1.31). Catalysed by phosphoenolpyruvate carboxylase: ppc (OMP39_03605).
(7) Oxaloacetate => (S)-Malate. (S)-Malate + NAD+ <=> Oxaloacetate + NADH + H+ (R00342, EC 1.1.1.37). Catalysed by malate dehydrogenase: OMP39_05435.
(8) (S)-Malate => L-Malyl-CoA. Reaction R01256. No gene is listed for this step.
(9) L-Malyl-CoA => Glyoxylate. Reaction R00473. No gene is listed for this step.
(10) Glyoxylate => Glycine. Reaction R00588. No gene is listed for this step.

## Reaction sequence 3 (genes listed for only part of it)
(1) Formaldehyde => Glycerone. Reaction R01440. No gene is listed for this step.
(2) Glycerone => Glycerone phosphate. Reaction R01011. No gene is listed for this step.
(3) Glycerone phosphate <=> D-Fructose 1,6-bisphosphate. D-Fructose 1,6-bisphosphate <=> Glycerone phosphate + D-Glyceraldehyde 3-phosphate (R01068, EC 4.1.2.13). Catalysed by fructose-bisphosphate aldolase, class II: fba (OMP39_11720).
(4) D-Fructose 1,6-bisphosphate => D-Fructose 6-phosphate. D-Fructose 1,6-bisphosphate + H2O <=> D-Fructose 6-phosphate + Orthophosphate (R00762, EC 3.1.3.11). Catalysed by fructose-1,6-bisphosphatase I: OMP39_04185.

## Further reactions
* Acetate <=> Acetyl-CoA. ATP + Acetate + CoA <=> AMP + Diphosphate + Acetyl-CoA (R00235, EC 6.2.1.1). Catalysed by acetyl-CoA synthetase: OMP39_04240, acs (OMP39_09930).
* (2R)-3-Sulfolactate => 3-Sulfopyruvate. (2R)-3-Sulfolactate + NAD+ <=> 3-Sulfopyruvate + NADH + H+ (R07136, EC 1.1.1.37). Catalysed by malate dehydrogenase: OMP39_05435.
* D-Fructose 6-phosphate => D-Fructose 1,6-bisphosphate. ATP + D-Fructose 6-phosphate <=> ADP + D-Fructose 1,6-bisphosphate (R00756, EC 2.7.1.11). Catalysed by ATP-dependent phosphofructokinase / diphosphate-dependent phosphofructokinase: OMP39_12170.
* L-Serine => 5,10-Methylenetetrahydromethanopterin. L-Serine + 5,6,7,8-Tetrahydromethanopterin <=> 5,10-Methylenetetrahydromethanopterin + Glycine + H2O (R09099, EC 2.1.2.1). Catalysed by glycine hydroxymethyltransferase: OMP39_10360.
* 2-Phospho-D-glycerate <=> 3-Phospho-D-glycerate (R01518, EC 5.4.2.11). Catalysed by 2,3-bisphosphoglycerate-dependent phosphoglycerate mutase: gpmA (OMP39_02970); 2,3-bisphosphoglycerate-dependent phosphoglycerate mutase: OMP39_12975.
* Formate => CO2. Formate + NAD+ <=> H+ + CO2 + NADH (R00519, EC 1.17.1.9). Catalysed by formate dehydrogenase major subunit: OMP39_12605, OMP39_05105, fdhF (OMP39_14410); formate dehydrogenase iron-sulfur subunit: fdh3B (OMP39_12610), fdh3B (OMP39_05110); formate dehydrogenase subunit gamma: OMP39_05120; formate dehydrogenase beta subunit: OMP39_14405.
* Pyruvate => Phosphoenolpyruvate. ATP + Pyruvate + H2O <=> AMP + Phosphoenolpyruvate + Orthophosphate (R00199, EC 2.7.9.2). Catalysed by pyruvate, water dikinase: ppsA (OMP39_07715), ppsA (OMP39_08490).

## Compounds on the reference map, across all species
CO2; Pyruvate; Acetyl-CoA; Acetate; Oxaloacetate; Glycine; Glyoxylate; Formate; L-Serine; Formaldehyde; Phosphoenolpyruvate; L-Tyrosine; D-Fructose 6-phosphate; Tetrahydrofolate; Glycerone phosphate; D-Glyceraldehyde 3-phosphate; Methanol; 5,10-Methylenetetrahydrofolate; (S)-Malate; Hydroxypyruvate; Glycerone; 3-Phospho-D-glycerate; D-Ribulose 5-phosphate; Methylamine; Acetyl phosphate; D-Xylulose 5-phosphate; CO; D-Glycerate; 2-Oxoadipate; D-Fructose 1,6-bisphosphate; Tyramine; Dimethylamine; Trimethylamine; Sulfoacetaldehyde; 2-Phospho-D-glycerate; Methanofuran; Coenzyme F420; Formylmethanofuran; O-Phospho-L-serine; S-Formylglutathione; N-Methyl-L-glutamate; Reduced coenzyme F420; Trimethylamine N-oxide; 5,6,7,8-Tetrahydromethanopterin; 5-Formyl-5,6,7,8-tetrahydromethanopterin; Methane; 3-Phosphonooxypyruvate; Coenzyme M; 2-(Methylthio)ethanesulfonate; 5,10-Methenyltetrahydromethanopterin; L-Malyl-CoA; 5,10-Methylenetetrahydromethanopterin; 5-Methyl-5,6,7,8-tetrahydromethanopterin; Coenzyme B; 5-Amino-6-(1-D-ribitylamino)uracil; Coenzyme M 7-mercaptoheptanoylthreonine-phosphate heterodisulfide; 3-Sulfopyruvate; D-arabino-Hex-3-ulose 6-phosphate; (2R)-O-Phospho-3-sulfolactate; (2R)-3-Sulfolactate; S-(Hydroxymethyl)glutathione; (R)-(Homo)2-citrate; 2-Oxopimelate; 2-Oxosuberate; 7-Oxoheptanoic acid; 7-Mercaptoheptanoic acid; 7-Mercaptoheptanoylthreonine; (-)-threo-Iso(homo)2-citrate; (R)-(Homo)3-citrate; (-)-threo-Iso(homo)3-citrate; 5-Methyl-H4SPT; Tetrahydrosarcinapterin; Coenzyme F420-3; Coenzyme F420-1; Coenzyme F420-0; 7,8-Didemethyl-8-hydroxy-5-deazariboflavin; (2S)-Lactyl-2-diphospho-5'-guanosine; (2S)-2-Phospholactate; cis-(Homo)2-aconitate; cis-(Homo)3-aconitate; gamma-Glutamyltyramine; (5-Formylfuran-3-yl)methyl phosphate; [5-(Aminomethyl)furan-3-yl]methyl phosphate; [5-(Aminomethyl)furan-3-yl]methyl diphosphate; (4-{4-[2-(gamma-L-Glutamylamino)ethyl]phenoxymethyl}furan-2-yl)methanamine; 5-Amino-5-(4-hydroxybenzyl)-6-(D-ribitylimino)-5,6-dihydrouracil; Dehydro coenzyme F420-0; Enolpyruvoyl-2-diphospho-5'-guanosine

Name of this pathway: Methane metabolism - Caldimonas aquatica
KEGG pathway saqa00680
Class: Metabolism > Energy metabolism

Methane is metabolized principally by methanotrophs and methanogens in the global carbon cycle. Methanotrophs consume methane as the only source of carbon, while methanogens produce methane as a metabolic byproduct. Methylotrophs, which are microorganisms that can obtain energy for growth by oxidizing one-carbon compounds, such as methanol and methane, are situated between methanotrophs and methanogens. Methanogens can obtain energy for growth by converting a limited number of substrates to methane under anaerobic conditions. Three types of methanogenic pathways are known: CO2 to methane, methanol to methane, and acetate to methane. Methanogens use 2-mercaptoethanesulfonate (CoM; coenzyme M) as the terminal methyl carrier in methanogenesis and have four enzymes for CoM biosynthesis. Coenzyme B-Coenzyme M heterodisulfide reductase (Hdr), requiring for the final reaction steps of methanogenic pathway, is divided into two types: cytoplasmic HdrABC in most methanogens and membrane-bound HdrED in Methanosarcina species. In methanotrophs and methyltrophs methane is oxidized to form formaldehyde, which is at the diverging point for further oxidation to CO2 for energy source and assimilation for biosynthesis. There are three pathways that convert formaldehyde to C2 or C3 compounds: serine pathway, ribulose monophosphate pathway, and xylulose monophosphate pathway. The first two pathways are found in prokaryotes and the third is found in yeast. As a special case of methylotrophs, various amines can be used as carbon sources in trimethylamine metabolism.

## Modules complete in this genome
* Serine biosynthesis, glycerate-3P => serine (M00020)

## Related pathways
* Glycolysis / Gluconeogenesis; Pentose phosphate pathway; Glycine, serine and threonine metabolism; Lysine biosynthesis; Glyoxylate and dicarboxylate metabolism; Other carbon fixation pathways; Riboflavin metabolism; Folate biosynthesis; Nitrogen metabolism; Sulfur metabolism
